Organism: Cucumis melo
Source: MuskmelonCyc enzyme list, placed on PMN pathways by enzyme name (computationally predicted pathway/genome database)

Steps:
1. (3S)-2,3-epoxy-2,3-dihydrosqualene => β-amyrin (EC 5.4.99.39)
   enzyme: beta-amyrin synthase, encoded by MELO3C001500.2, MELO3C002941.2, MELO3C002943.2, MELO3C027946.2, MELO3C028117.2
2. (3S)-2,3-epoxy-2,3-dihydrosqualene => cycloartenol (EC 5.4.99.8)
   enzyme: cycloartenol synthase, encoded by MELO3C024270.2, MELO3C029738.2

Genes (7): MELO3C001500.2, MELO3C002941.2, MELO3C002943.2, MELO3C027946.2, MELO3C028117.2, MELO3C024270.2, MELO3C029738.2

Pathway name: avenacin biosynthesis, initial reactions

Identifier: PWY-6115
Pathway class: Triterpenoid Biosynthesis
Linked pathways: cycloartenol -> phytosterol biosynthesis (plants); (3S)-2,3-epoxy-2,3-dihydrosqualene -> epoxysqualene biosynthesis
Evidence in the reference record: computational

Summary (from the reference record of this pathway):
avenacin is a antifungal saponins in which the aglycones are β-amyrin-derived pentacyclic triterpenoids esterified with either N-methylanthranilic acid or benzoic acid, and the sugar unit is a branched trisaccharide. They are found exclusively in Avena oat roots and have been implicated in the resistance of Avena seedlings to the fungal soil pathogen Gaeumannomyces graminis var. tritici, the causal agent of `take-all' disease of wheat and barley. The pentacyclic triterpenoid part of the avenacins, in common with the tetracyclic triterpenoid ring system of the phytosterols and their conjugates, is formed from mevalonic acid by way of isopentenyl diphosphate, farnesyl diphosphate and 2,3-oxidosqualene. The avenacin and phytosterol pathways then diverge with the cyclization of (3S)-2,3-epoxy-2,3-dihydrosqualene to form the β-amyrin needed for avenacin biosynthesis and the cycloartenol needed for phytosterol biosynthesis. The formation of avenacin from β-amyrin requires: (i) extensive oxyfunctionalization of the pentacyclic triterpenoid nucleus of b- amyrin, (ii) esterification of the partly or fully functionalized β-amyrin nucleus with either N-methylanthranilic acid, avenacin A-1 and B-1 or benzoic acid avenacin A-2 and B-2 [PMID 10872206].
